XMP biosynthesis via de novo pathway in Shewanella insulae

Class: Purine metabolism. Proteins placed by automatic annotation (unreviewed entries).

Sub-pathway: XMP from IMP
Step 1 of 1: IMP dehydrogenase (EC 1.1.1.205). Genes: guaB (GNT65_19150, A0A6L7I2J1)
  IMP + NAD(+) + H2O = XMP + NADH + H(+) [RHEA:11708]
